Cyanoamino acid metabolism - Olleya aquimaris
KEGG pathway oaq00460
Organism: Olleya aquimaris (Prokaryotes > Bacteria > Bacteroidota > Olleya)
Derived from the reference map by orthology, which does not show that the pathway is active here.
Class: Metabolism > Metabolism of other amino acids

## Reactions
  L-Asparagine => L-Aspartate. L-Asparagine + H2O <=> L-Aspartate + Ammonia (R00485, EC 3.5.1.1). Catalysed by L-asparaginase: DZC78_12150.
  3-Cyano-L-alanine => gamma-Glutamyl-beta-cyanoalanine. 3-Cyano-L-alanine + L-Glutamate <=> gamma-Glutamyl-beta-cyanoalanine + H2O (R03970, EC 2.3.2.2). Catalysed by gamma-glutamyltranspeptidase / glutathione hydrolase: ggt (DZC78_04535).
  3-Aminopropiononitrile => gamma-Glutamyl-beta-aminopropiononitrile. 3-Aminopropiononitrile + L-Glutamate <=> gamma-Glutamyl-beta-aminopropiononitrile + H2O (R03971, EC 2.3.2.2). Catalysed by gamma-glutamyltranspeptidase / glutathione hydrolase: ggt.
  Dhurrin => (S)-4-Hydroxymandelonitrile. Dhurrin + H2O <=> (S)-4-Hydroxymandelonitrile + beta-D-Glucose (R10035, EC 3.2.1.21). Catalysed by beta-glucosidase: bglX (DZC78_03985).
  Glycine <=> L-Serine. 5,10-Methylenetetrahydrofolate + Glycine + H2O <=> Tetrahydrofolate + L-Serine (R00945, EC 2.1.2.1). Catalysed by glycine hydroxymethyltransferase: DZC78_00415.
  Prunasin => Mandelonitrile. Prunasin + H2O <=> Mandelonitrile + D-Glucose (R02558, EC 3.2.1.21). Catalysed by beta-glucosidase: bglX.
  Amygdalin => Prunasin. Prunasin + D-Glucose <=> Amygdalin + H2O (R02985, EC 3.2.1.21). Catalysed by beta-glucosidase: bglX.
  Lotaustralin => (2R)-2-Hydroxy-2-methylbutanenitrile. Lotaustralin + H2O <=> (2R)-2-Hydroxy-2-methylbutanenitrile + beta-D-Glucose (R10039, EC 3.2.1.21). Catalysed by beta-glucosidase: bglX.
  Linamarin => Acetone cyanohydrin. Linamarin + H2O <=> Acetone cyanohydrin + beta-D-Glucose (R10040, EC 3.2.1.21). Catalysed by beta-glucosidase: bglX.
